Pathway: Chlorocyclohexane and chlorobenzene degradation - Citrobacter portucalensis
KEGG pathway cpot00361
Organism: Citrobacter portucalensis (Prokaryotes > Bacteria > Enterobacteria > Citrobacter)
Genes are placed on KEGG's reference pathway by orthology. The organism may not use every step.
Class: Metabolism > Xenobiotics biodegradation and metabolism

[Reactions]
* 2,5-Dichloro-carboxymethylenebut-2-en-4-olide => 2,5-Dichloro-4-oxohex-2-enedioate. 2,5-Dichloro-carboxymethylenebut-2-en-4-olide + H2O <=> 2,5-Dichloro-4-oxohex-2-enedioate (R06835, EC 3.1.1.45). Catalysed by carboxymethylenebutenolidase: FOB25_10860, FOB25_15170.
* cis-2-Chloro-4-carboxymethylenebut-2-en-1,4-olide => 2-Chloromaleylacetate. cis-2-Chloro-4-carboxymethylenebut-2-en-1,4-olide + H2O <=> 2-Chloromaleylacetate (R05511, EC 3.1.1.45). Catalysed by carboxymethylenebutenolidase: FOB25_10860, FOB25_15170.
* trans-4-Carboxymethylenebut-2-en-4-olide => 2-Maleylacetate. trans-4-Carboxymethylenebut-2-en-4-olide + H2O <=> 2-Maleylacetate (R06838, EC 3.1.1.45). Catalysed by carboxymethylenebutenolidase: FOB25_10860, FOB25_15170.
* cis-4-Carboxymethylenebut-2-en-4-olide => 2-Maleylacetate. cis-4-Carboxymethylenebut-2-en-4-olide + H2O <=> 2-Maleylacetate (R03893, EC 3.1.1.45). Catalysed by carboxymethylenebutenolidase: FOB25_10860, FOB25_15170.
* Protoanemonin => cis-Acetylacrylate. Protoanemonin + H2O <=> cis-Acetylacrylate (R05510, EC 3.1.1.45). Catalysed by carboxymethylenebutenolidase: FOB25_10860, FOB25_15170.
* 2,3,5-Trichlorodienelactone => 2,3,5-Trichloromaleylacetate. 2,3,5-Trichlorodienelactone + H2O <=> 2,3,5-Trichloromaleylacetate (R09136, EC 3.1.1.45). Catalysed by carboxymethylenebutenolidase: FOB25_10860, FOB25_15170.
